Pathway: Bacterial chemotaxis - Paenibacillus naphthalenovorans
KEGG pathway pnp02030
Organism: Paenibacillus naphthalenovorans (Prokaryotes > Bacteria > Bacilli > Paenibacillus)
The steps and any description are KEGG's general ones. This genome's genes are matched to them by orthology.
Class: Cellular Processes > Cell motility

Chemotaxis is the process by which cells sense chemical gradients in their environment and then move towards more favorable conditions. In chemotaxis, events at the receptors control autophosphorylation of the CheA histidine kinase, and the phosphohistidine is the substrate for the response regulator CheY, which catalyzes the transfer of the phosphoryl group to a conserved aspartate. The resulting CheY-P can interact with the switch mechanism in the motor. This interaction causes a change in behavior, such as in direction or speed of rotation of flagella.

Interactions and regulation (reference wiring, genes placed by orthology)
IJ22_12790 [cheA] group (IJ22_12790 [cheA], IJ22_20190 [cheA], IJ22_20220 [cheA], IJ22_48400 [cheA]) activates IJ22_12690 [cheY]/IJ22_25510 [cheY] and IJ22_12780 [cheB]/IJ22_20230 [cheB]/IJ22_48440 [cheB] by phosphorylation.
IJ22_12780 [cheB]/IJ22_20230 [cheB]/IJ22_48440 [cheB] activates and inhibits IJ22_04920 [mcp] group (IJ22_04920 [mcp], IJ22_16900 [mcp], IJ22_20250 [mcp], IJ22_27770 [mcp], IJ22_29260 [mcp], IJ22_33490 [mcp], IJ22_48420 [mcp]) by demethylation.
IJ22_04920 [mcp] group activates the complex of IJ22_12800 [cheW] group (IJ22_12800 [cheW], IJ22_20170 [cheW], IJ22_20240 [cheW], IJ22_48390 [cheW], IJ22_48410 [cheW]) + IJ22_12790 [cheA] group.
IJ22_12690 [cheY]/IJ22_25510 [cheY] acts indirectly on the complex of IJ22_12680 [fliN] + IJ22_12670 [fliM] + IJ22_12560 [fliG].
IJ22_12690 [cheY]/IJ22_25510 [cheY] dissociates from IJ22_12810 [cheC].
IJ22_12810 [cheC] binds IJ22_12820 [cheD].
IJ22_12820 [cheD] activates IJ22_04920 [mcp] group.
The complex of IJ22_12680 [fliN] + IJ22_12670 [fliM] + IJ22_12560 [fliG] acts indirectly on the complex of IJ22_02890 [motA]/IJ22_41480 [motA] + IJ22_02900 [motB]/IJ22_41490 [motB].
IJ22_20200 [cheR]/IJ22_22980 [cheR]/IJ22_48430 [cheR] activates and inhibits IJ22_04920 [mcp] group by methylation.
IJ22_30540 [cheX] inhibits IJ22_12690 [cheY]/IJ22_25510 [cheY] by dephosphorylation.
IJ22_12680 [fliN] inhibits IJ22_12690 [cheY]/IJ22_25510 [cheY] by dephosphorylation.
D-Ribose activates IJ22_15670 [rbsB] group (IJ22_15670 [rbsB], IJ22_26570 [rbsB], IJ22_29850 [rbsB], IJ22_36280 [rbsB], IJ22_51240 [rbsB], IJ22_51250 [rbsB]).

Genes
IJ22_04920: methyl-accepting chemotaxis sensory transducer [K03406]
IJ22_16900: chemotaxis protein [K03406]
IJ22_20250: methyl-accepting protein IV [K03406]
IJ22_27770: chemotaxis protein [K03406]
IJ22_29260: chemotaxis protein [K03406]
IJ22_33490: methyl-accepting chemotaxis sensory transducer [K03406]
IJ22_48420: methyl-accepting chemotaxis sensory transducer [K03406]
IJ22_15670: periplasmic binding protein [K10439]
IJ22_26570: D-ribose transporter protein RbsB [K10439]
IJ22_29850: D-ribose transporter protein RbsB [K10439]
IJ22_36280: TMAO reductase system periplasmic protein TorT [K10439]
IJ22_51240: periplasmic binding protein [K10439]
IJ22_51250: periplasmic binding protein [K10439]
IJ22_12790: chemotaxis protein CheA [K03407; EC 2.7.13.3]
IJ22_20190: chemotaxis protein CheA [K03407; EC 2.7.13.3]
IJ22_20220: signal transduction histidine kinase [K03407; EC 2.7.13.3]
IJ22_48400: chemotaxis protein CheA [K03407; EC 2.7.13.3]
IJ22_12800: chemotaxis protein CheW [K03408]
IJ22_20170: purine-binding chemotaxis protein [K03408]
IJ22_20240: chemotaxis protein CheW [K03408]
IJ22_48390: chemotaxis protein CheW [K03408]
IJ22_48410: CheW-like domain-containing protein [K03408]
IJ22_12690: chemotaxis protein CheY [K03413]
IJ22_25510: chemotaxis protein CheY [K03413]
IJ22_12810: chemotaxis protein CheY [K03410]
IJ22_30540: chemotaxis protein CheC [K03409]
IJ22_12780: two-component system protein-glutamate methylesterase response regulator [K03412; EC 3.1.1.61, 3.5.1.44]
IJ22_20230: two-component system protein-glutamate methylesterase response regulator [K03412; EC 3.1.1.61, 3.5.1.44]
IJ22_48440: two-component system protein-glutamate methylesterase response regulator [K03412; EC 3.1.1.61, 3.5.1.44]
IJ22_12820: chemotaxis protein CheD [K03411; EC 3.5.1.44]
IJ22_20200: chemotaxis protein CheR [K00575; EC 2.1.1.80]
IJ22_22980: chemotaxis protein CheR [K00575; EC 2.1.1.80]
IJ22_48430: chemotaxis protein CheR [K00575; EC 2.1.1.80]
IJ22_12560: flagellar motor switch protein FliG [K02410]
IJ22_12670: flagellar motor switch protein FliM [K02416]
IJ22_12680: flagellar motor switch protein FliN [K02417]
IJ22_02890: flagellar motor protein MotA [K02556]
IJ22_41480: flagellar motor protein MotA [K02556]
IJ22_02900: flagellar motor protein MotB [K02557]
IJ22_41490: flagellar motor protein [K02557]
